Organism: Punica granatum
Source: MapMan bin assignment (PLAZA 5.0)

Oxidase (1):
PGR083G0278

MapMan bin: Nutrient uptake > sulfur assimilation > sulfite detoxification
Identifier: 25.2.2
Parent bin: Nutrient uptake > sulfur assimilation
Child terms with annotated genes: Nutrient uptake > sulfur assimilation > sulfite detoxification > sulfite oxidase (1)
